Glycogen biosynthesis in Herbiconiux ginsengi

Class: Glycan biosynthesis. Proteins placed by automatic annotation (unreviewed entries).

Member: glucose-1-phosphate adenylyltransferase (EC 2.7.7.27). Genes: glgC (SAMN05216554_2152, A0A1H3PWI0)
  alpha-D-glucose 1-phosphate + ATP + H(+) = ADP-alpha-D-glucose + diphosphate [RHEA:12120]
Member: maltokinase (EC 2.7.1.175). Genes: SAMN05216554_1113 (A0A1H3LTB7)
  D-maltose + ATP = alpha-maltose 1-phosphate + ADP + H(+) [RHEA:31915]
Other members. Genes: glgB (SAMN05216554_3055, A0A1H3RSS3)
